Organism: Antrodiella citrinella. Proteins placed by automatic annotation (unreviewed entries).

Sub-pathway: GMP from XMP (L-Gln route)
Step 1 of 1: GMP synthase (glutamine-hydrolyzing) (EC 6.3.5.2). Genes: EUX98_g2670 (A0A4S4N6Q7)
  XMP + L-glutamine + ATP + H2O = GMP + L-glutamate + AMP + diphosphate + 2 H(+) [RHEA:11680]

Pathway: GMP biosynthesis (purine metabolism) in Antrodiella citrinella.
